Cricetulus griseus_GCF_000223135.1.seed (wupeng1998/PEAR): Biotin metabolism
Organism: Cricetulus griseus
4 reactions.
The model file names no subsystems; reactions are grouped by the subsystem or pathway that their identifiers have in BiGG, VMH, KEGG or MetaCyc, so a group may be only a fragment of its pathway.

- 7-8-Diaminononanoate + S-Adenosyl-4-methylthio-2-oxobutanoate => 8-Amino-7-oxononanoate + S-Adenosyl-L-methionine in the cytosol. S-Adenosyl-L-methionine:8-amino-7-oxononanoate aminotransferase (EC 2.6.1.62), no gene assigned.
- ATP + CO2 + 7-8-Diaminononanoate => ADP + Phosphate + 3 H+ + Dethiobiotin in the cytosol. 7,8-Diaminononanoate:carbon-dioxide cyclo-ligase (EC 6.3.3.3), no gene assigned.
- O-[S-(6-methoxycarbonylhexanoyl)pantetheine-4'-phosphoryl]-L-serine(1-) residue + H2O => 7-Hydroxy-7-oxoheptanoyl-[acyl-carrier protein] + Methanol in the cytosol. pimelyl-[acyl-carrier protein] methyl ester hydrolase (EC 3.1.1.85), no gene assigned.
- L-Alanine + H+ + 7-Hydroxy-7-oxoheptanoyl-[acyl-carrier protein] => CO2 + 8-Amino-7-oxononanoate + ACP in the cytosol. RXN-11484 (EC 2.3.1.47), no gene assigned.